EMBL GEMs Moraxella macacae 0408225: Murein Biosynthesis
Organism: Moraxella macacae 0408225
11 reactions and 7 genes.
The model file names no subsystems; reactions are grouped by the subsystem or pathway that their identifiers have in BiGG, VMH, KEGG or MetaCyc, so a group may be only a fragment of its pathway.

- H2O + Two linked disacharide pentapeptide and tripeptide murein units (uncrosslinked, middle of chain) -> D-Alanine + Two linked disacharide tetrapeptide and tripeptide murein units (uncrosslinked, middle of chain) in the periplasm. Murein D,D-carboxypeptidase (murein5p3p) (periplasm) (EC 3.4.16.4), encoded by WP_083874883.1.
- H2O + Two linked disacharide tetrapeptide and tripeptide murein units (uncrosslinked, middle of chain) -> D-Alanine + Two linked disacharide tripeptide murein units (uncrosslinked, middle of chain) in the periplasm. Murein L,D-carboxypeptidase (murein4p3p) (periplasm) (EC 3.4.17.13), no gene assigned.
- 2 Undecaprenyl-diphospho-N-acetylmuramoyl-(N-acetylglucosamine)-L-ala-D-glu-meso-2,6-diaminopimeloyl-D-ala-D-ala [cytosol] -> 2 H+ [cytosol] + 2 Undecaprenyl diphosphate [cytosol] + Two linked disacharide pentapeptide murein units (uncrosslinked, middle of chain) [periplasm]. Murein polymerizing transglycosylase, encoded by WP_009501878.1 or WP_009502257.1 or WP_009767257.1 or (WP_009501416.1 and WP_009501878.1) or (WP_009501416.1 and WP_009767257.1).
- Two linked disacharide pentapeptide murein units (uncrosslinked, middle of chain) -> D-Alanine + Two disacharide linked murein units, pentapeptide crosslinked tetrapeptide (A2pm->D-ala) (middle of chain) in the periplasm. Murein crosslinking transpeptidase 1A:(A2pm->D-ala) (periplasm), encoded by WP_009501878.1 or WP_009502134.1 or WP_009767169.1 or WP_009767257.1.
- H2O + Two disacharide linked murein units, pentapeptide crosslinked tetrapeptide (A2pm->D-ala) (middle of chain) -> D-Alanine + Two disacharide linked murein units, tetrapeptide corsslinked tetrapeptide (A2pm->D-ala) (middle of chain) in the periplasm. Murein D,D-carboxypeptidase (murein5px4p) (periplasm) (EC 3.4.16.4), encoded by WP_083874883.1.
- Two linked disacharide pentapeptide murein units (uncrosslinked, middle of chain) -> D-Alanyl-D-alanine + Two disacharide linked murein units, pentapeptide corsslinked tripeptide (A2pm->A2pm) (middle of chain) in the periplasm. Murein crosslinking transpeptidase 1B:(A2pm->A2pm) (periplasm), encoded by WP_009501878.1 or WP_009767257.1.
- H2O + Two linked disacharide pentapeptide murein units (uncrosslinked, middle of chain) -> D-Alanine + Two linked disacharide pentapeptide and tetrapeptide murein units (uncrosslinked, middle of chain) in the periplasm. Murein D,D-carboxypeptidase (murein5p5p) (periplasm) (EC 3.4.16.4), encoded by WP_083874883.1.
- H2O + Two linked disacharide pentapeptide and tetrapeptide murein units (uncrosslinked, middle of chain) -> D-Alanine + Two linked disacharide tetrapeptide murein units (uncrosslinked, middle of chain) in the periplasm. Murein D,D-carboxypeptidase (murein5p4p) (periplasm) (EC 3.4.16.4), encoded by WP_083874883.1.
- Undecaprenyl-diphospho-N-acetylmuramoyl-(N-acetylglucosamine)-L-ala-D-glu-meso-2,6-diaminopimeloyl-D-ala-D-ala [cytosol] + Two linked disacharide pentapeptide murein units (uncrosslinked, middle of chain) [periplasm] -> H+ [cytosol] + Undecaprenyl diphosphate [cytosol] + Three linked disacharide pentapeptide murein units (uncrosslinked, middle of chain) [periplasm]. Murein polymerizing transglycosylase 2 (three linked units), encoded by WP_009501878.1 or WP_009502257.1 or WP_009767257.1 or (WP_009501416.1 and WP_009501878.1) or (WP_009501416.1 and WP_009767257.1).
- Three linked disacharide pentapeptide murein units (uncrosslinked, middle of chain) -> 2 D-Alanine + Three disacharide linked murein units (pentapeptide crosslinked tetrapeptide (A2pm->D-ala) tetrapeptide corsslinked tetrapeptide (A2pm->D-ala)) (middle of chain) in the periplasm. Murein crosslinking transpeptidase 1A:(A2pm->D-ala) (periplasm), encoded by WP_009501878.1 or WP_009502134.1 or WP_009767169.1 or WP_009767257.1.
- H2O + Three disacharide linked murein units (pentapeptide crosslinked tetrapeptide (A2pm->D-ala) tetrapeptide corsslinked tetrapeptide (A2pm->D-ala)) (middle of chain) -> D-Alanine + Three disacharide linked murein units (tetrapeptide crosslinked tetrapeptide (A2pm->D-ala) & tetrapeptide corsslinked tetrapeptide (A2pm->D-ala)) (middle of chain) in the periplasm. Murein D,D-carboxypeptidase (murein5px4px4p) (periplasm) (EC 3.4.16.4), encoded by WP_083874883.1.

Genes: WP_009501878.1, WP_009502134.1, WP_009767169.1, WP_009767257.1, WP_083874883.1, WP_009502257.1, WP_009501416.1